A KEGG organism pathway
Organism: Nocardioides coralli (Prokaryotes > Bacteria > Actinomycetota > Nocardioides)
Derived from the reference map by orthology, which does not show that the pathway is active here.

Reactions:
  Propanoyl-CoA <=> Propenoyl-CoA. Propanoyl-CoA + Oxygen <=> Propenoyl-CoA + Hydrogen peroxide (R12356, EC 1.3.3.6). Catalysed by acyl-CoA oxidase: K6T13_01435.
  Propenoyl-CoA <=> 3-Hydroxypropionyl-CoA. 3-Hydroxypropionyl-CoA <=> Propenoyl-CoA + H2O (R03045, EC 4.2.1.17). Catalysed by enoyl-CoA hydratase: K6T13_05310, K6T13_06050; 3-hydroxyacyl-CoA dehydrogenase / enoyl-CoA hydratase / 3-hydroxybutyryl-CoA epimerase: K6T13_16635.
  3-Oxopropanoate => Acetyl-CoA. 3-Oxopropanoate + CoA + NAD+ <=> Acetyl-CoA + CO2 + NADH + H+ (R00705, EC 1.2.1.18, 1.2.1.27). Catalysed by malonate-semialdehyde dehydrogenase (acetylating) / methylmalonate-semialdehyde dehydrogenase: K6T13_11435.
  3-Oxopropanoate => Acetyl-CoA. 3-Oxopropanoate + CoA + NADP+ <=> Acetyl-CoA + CO2 + NADPH + H+ (R00706, EC 1.2.1.18). Catalysed by malonate-semialdehyde dehydrogenase (acetylating) / methylmalonate-semialdehyde dehydrogenase: K6T13_11435.
  beta-Alanine <=> 3-Oxopropanoate. beta-Alanine + 2-Oxoglutarate <=> 3-Oxopropanoate + L-Glutamate (R00908, EC 2.6.1.19). Catalysed by 4-aminobutyrate aminotransferase / (S)-3-amino-2-methylpropionate transaminase / 5-aminovalerate transaminase: gabT (K6T13_11410).
  beta-Alanine => Pantothenate. ATP + (R)-Pantoate + beta-Alanine <=> AMP + Diphosphate + Pantothenate (R02473, EC 6.3.2.1). Catalysed by pantoate--beta-alanine ligase: panC (K6T13_01545).
  L-Aspartate => beta-Alanine. L-Aspartate <=> beta-Alanine + CO2 (R00489, EC 4.1.1.11). Catalysed by aspartate 1-decarboxylase: K6T13_01550.
  3-Ureidopropionate <=> beta-Alanine. 3-Ureidopropionate + H2O <=> beta-Alanine + CO2 + Ammonia (R00905, EC 3.5.1.6). Catalysed by beta-ureidopropionase / N-carbamoyl-L-amino-acid hydrolase: K6T13_15915.
  3-Aminopropanal => beta-Alanine. 3-Aminopropanal + NAD+ + H2O <=> beta-Alanine + NADH + H+ (R00904, EC 1.2.1.3). Catalysed by aldehyde dehydrogenase (NAD+): K6T13_04415.
  4-Aminobutyraldehyde => 4-Aminobutanoate. 4-Aminobutyraldehyde + NAD+ + H2O <=> 4-Aminobutanoate + NADH + H+ (R02549, EC 1.2.1.3). Catalysed by aldehyde dehydrogenase (NAD+): K6T13_04415.

This pathway is beta-Alanine metabolism - Nocardioides coralli.
KEGG pathway ncq00410
Class: Metabolism > Metabolism of other amino acids
